Organism: Punica granatum
Source: MapMan bin assignment (PLAZA 5.0)

Genes assigned to this bin (1):
- PGR031G0575

MapMan bin: Carbohydrate metabolism > plastidial glycolysis > phosphoglycerate kinase
Identifier: 3.12.5
Parent bin: Carbohydrate metabolism > plastidial glycolysis
